Pathway: Glycolysis / Gluconeogenesis - Entomospira culicis
KEGG pathway ecul00010
Organism: Entomospira culicis (Prokaryotes > Bacteria > Spirochaetota > Entomospira)
Genes are placed on KEGG's reference pathway by orthology. The organism may not use every step.
Only part of this genome's gene assignments is listed here.
Class: Metabolism > Carbohydrate metabolism

Glycolysis is the process of converting glucose into pyruvate and generating small amounts of ATP (energy) and NADH (reducing power). It is a central pathway that produces important precursor metabolites: six-carbon compounds of glucose-6P and fructose-6P and three-carbon compounds of glycerone-P, glyceraldehyde-3P, glycerate-3P, phosphoenolpyruvate, and pyruvate. Acetyl-CoA, another important precursor metabolite, is produced by oxidative decarboxylation of pyruvate. When the enzyme genes of this pathway are examined in completely sequenced genomes, the reaction steps of three-carbon compounds from glycerone-P to pyruvate form a conserved core module, which is found in almost all organisms and which sometimes contains operon structures in bacterial genomes. Gluconeogenesis is a synthesis pathway of glucose from noncarbohydrate precursors. It is essentially a reversal of glycolysis with minor variations of alternative paths.

## Glycolysis (Embden-Meyerhof pathway), glucose => pyruvate (module M00001, complete in this genome)
1. alpha-D-Glucose => alpha-D-Glucose 6-phosphate. ATP + alpha-D-Glucose <=> ADP + alpha-D-Glucose 6-phosphate (R01786, EC 2.7.1.1). Catalysed by hexokinase: PVA46_08100.
2. alpha-D-Glucose 6-phosphate <=> D-Fructose 6-phosphate (R13199, EC 5.3.1.9). Catalysed by glucose-6-phosphate isomerase: pgi (PVA46_06230).
3. D-Fructose 6-phosphate => D-Fructose 1,6-bisphosphate. Reaction R00756 or R05805.
4. D-Fructose 1,6-bisphosphate <=> Glycerone phosphate + D-Glyceraldehyde 3-phosphate (R01068, EC 4.1.2.13). Catalysed by fructose-bisphosphate aldolase, class II: PVA46_02280.
5. Glycerone phosphate <=> D-Glyceraldehyde 3-phosphate. D-Glyceraldehyde 3-phosphate <=> Glycerone phosphate (R01015, EC 5.3.1.1). Catalysed by triosephosphate isomerase (TIM): tpiA (PVA46_01670).
6. D-Glyceraldehyde 3-phosphate <=> 3-Phospho-D-glyceroyl phosphate. D-Glyceraldehyde 3-phosphate + Orthophosphate + NAD+ <=> 3-Phospho-D-glyceroyl phosphate + NADH + H+ (R01061, EC 1.2.1.12). Catalysed by glyceraldehyde 3-phosphate dehydrogenase (phosphorylating): gap (PVA46_02290).
7. 3-Phospho-D-glyceroyl phosphate <=> 3-Phospho-D-glycerate. Reaction R01512.
8. 3-Phospho-D-glycerate <=> 2-Phospho-D-glycerate. 2-Phospho-D-glycerate <=> 3-Phospho-D-glycerate (R01518, EC 5.4.2.12). Catalysed by 2,3-bisphosphoglycerate-independent phosphoglycerate mutase: gpmI (PVA46_02420).
9. 2-Phospho-D-glycerate <=> Phosphoenolpyruvate. 2-Phospho-D-glycerate <=> Phosphoenolpyruvate + H2O (R00658, EC 4.2.1.11). Catalysed by enolase 1/2/3: eno (PVA46_04280).
10. Phosphoenolpyruvate => Pyruvate. ATP + Pyruvate <=> ADP + Phosphoenolpyruvate (R00200, EC 2.7.1.40). Catalysed by pyruvate kinase: pyk (PVA46_01465).

## Further reactions
- Pyruvate <=> Acetyl-CoA. 2 Reduced ferredoxin + Acetyl-CoA + CO2 + 2 H+ <=> 2 Oxidized ferredoxin + Pyruvate + CoA (R01196, EC 1.2.7.1). Catalysed by pyruvate-ferredoxin/flavodoxin oxidoreductase: nifJ (PVA46_06980).
- alpha-D-Glucose <=> beta-D-Glucose (R01602, EC 5.1.3.3). Catalysed by aldose 1-epimerase: PVA46_03465.
- beta-D-Glucose => beta-D-Glucose 6-phosphate. ATP + beta-D-Glucose <=> ADP + beta-D-Glucose 6-phosphate (R01600, EC 2.7.1.1). Catalysed by hexokinase: PVA46_08100.
- alpha-D-Glucose 6-phosphate <=> beta-D-Glucose 6-phosphate (R02739, EC 5.1.3.15, 5.3.1.9). Catalysed by glucose-6-phosphate 1-epimerase: PVA46_07035; glucose-6-phosphate isomerase: pgi.
- alpha-D-Glucose 6-phosphate <=> beta-D-Fructose 6-phosphate (R02740, EC 5.3.1.9). Catalysed by glucose-6-phosphate isomerase: pgi.
- D-Glucose => alpha-D-Glucose 6-phosphate. Protein N(pi)-phospho-L-histidine + D-Glucose <=> Protein histidine + alpha-D-Glucose 6-phosphate (R02738, EC 2.7.1.199). Catalysed by sugar PTS system EIIA component: PVA46_00875, PVA46_00880.
- Salicin => Salicin 6-phosphate. Protein N(pi)-phospho-L-histidine + Salicin <=> Protein histidine + Salicin 6-phosphate (R04394, EC 2.7.1.-). Catalysed by sugar PTS system EIIA component: PVA46_00875, PVA46_00880.
- Salicin 6-phosphate => beta-D-Glucose 6-phosphate. Salicin 6-phosphate + H2O <=> Salicyl alcohol + beta-D-Glucose 6-phosphate (R05134, EC 3.2.1.86). Catalysed by 6-phospho-beta-glucosidase: PVA46_01820; 6-phospho-beta-glucosidase: PVA46_01555.
- Arbutin => Arbutin 6-phosphate. Protein N(pi)-phospho-L-histidine + Arbutin <=> Protein histidine + Arbutin 6-phosphate (R05132, EC 2.7.1.-). Catalysed by sugar PTS system EIIA component: PVA46_00875, PVA46_00880.
- Arbutin 6-phosphate => beta-D-Glucose 6-phosphate. Arbutin 6-phosphate + H2O <=> Hydroquinone + beta-D-Glucose 6-phosphate (R05133, EC 3.2.1.86). Catalysed by 6-phospho-beta-glucosidase: PVA46_01820; 6-phospho-beta-glucosidase: PVA46_01555.

## Modules complete in this genome
- Glycolysis, core module involving three-carbon compounds (M00002)
- Glycolysis (Embden-Meyerhof pathway), glucose => pyruvate (M00001)
- Pyruvate oxidation, pyruvate => acetyl-CoA (M00307)
